Organism: Tripterygium wilfordii
Source: MapMan bin assignment (PLAZA 5.0)

Oxidoreductase (1):
TWI73G1263

Isomerase (1):
TWI56G1425

Isomerase (1):
TWI75G1380

MapMan bin: Protein modification > cysteine disulfide formation > chloroplast
Identifier: 18.12.2
Parent bin: Protein modification > cysteine disulfide formation
Child terms with annotated genes: Protein modification > cysteine disulfide formation > chloroplast > thiol-disulfide oxidoreductase (LTO1) (1); Protein modification > cysteine disulfide formation > chloroplast > protein disulfide isomerase (LQY1) (1); Protein modification > cysteine disulfide formation > chloroplast > protein disulfide isomerase (SCO2/CYO1) (1)
